Organism: Vaccinium macrocarpon
Source: MapMan bin assignment (PLAZA 5.0)

Motility factor (1):
vmacro10522

Accessory motility factor (1):
vmacro13004

Actin filament-bundling factor (1):
vmacro11543

Actin stability factor (1):
vmacro04423

Actin stability co-factor (1):
vmacro17170

Actin filament reorganisation factor (1):
vmacro21623

WEB1-PMI2 actin filament reorganisation complex (2):
vmacro04450, vmacro22954

MapMan bin: Cytoskeleton organisation > plastid movement
Identifier: 20.5
Parent bin: Cytoskeleton organisation
Child terms with annotated genes: Cytoskeleton organisation > plastid movement > motility factor (CHUP) (1); Cytoskeleton organisation > plastid movement > accessory motility factor (KAC) (1); Cytoskeleton organisation > plastid movement > actin filament-bundling factor (THRUMIN) (1); Cytoskeleton organisation > plastid movement > actin stability factor (PMI1) (1); Cytoskeleton organisation > plastid movement > actin stability co-factor (PMIR) (1); Cytoskeleton organisation > plastid movement > actin filament reorganisation factor (JAC1) (1); Cytoskeleton organisation > plastid movement > WEB1-PMI2 actin filament reorganisation complex (2)
